Organism: Peptidiphaga gingivicola. Proteins placed by automatic annotation (unreviewed entries).

Sub-pathway: spermidine from putrescine
Step 1 of 1: spermidine synthase (EC 2.5.1.16). Genes: speE (A4H34_00785, A0A179B216)
  S-adenosyl 3-(methylsulfanyl)propylamine + putrescine = S-methyl-5'-thioadenosine + spermidine + H(+) [RHEA:12721]

Pathway: spermidine biosynthesis (amine and polyamine biosynthesis) in Peptidiphaga gingivicola.
